LPS core biosynthesis in Hyphomonas beringensis

Class: Bacterial outer membrane biogenesis. Proteins placed by automatic annotation (unreviewed entries).

Member: D-glycero-beta-D-manno-heptose 1-phosphate adenylyltransferase (EC 2.7.7.70); D-glycero-beta-D-manno-heptose-7-phosphate kinase (EC 2.7.1.167). Genes: hldE (HY29_00090, A0A062UM55)
  D-glycero-beta-D-manno-heptose 1-phosphate + ATP + H(+) = ADP-D-glycero-beta-D-manno-heptose + diphosphate [RHEA:27465]
  D-glycero-beta-D-manno-heptose 7-phosphate + ATP = D-glycero-beta-D-manno-heptose 1,7-bisphosphate + ADP + H(+) [RHEA:27473]
Member: lipid IVA 3-deoxy-D-manno-octulosonic acid transferase (EC 2.4.99.12). Genes: HY29_06065 (A0A062U5K5)
  lipid IVA (E. coli) + CMP-3-deoxy-beta-D-manno-octulosonate = alpha-Kdo-(2->6)-lipid IVA (E. coli) + CMP + H(+) [RHEA:28066]
